MapMan bin: Protein modification > targeting peptide maturation > mitochondrion
Species: Davidia involucrata
Database: MapMan bin assignment (PLAZA 5.0)
Identifier: 18.11.2
Parent bin: Protein modification > targeting peptide maturation
Child terms with annotated genes: Protein modification > targeting peptide maturation > mitochondrion > IMP inner mitochondrial membrane signal peptidase heterodimer (3); Protein modification > targeting peptide maturation > mitochondrion > MPP mitochondrial signal peptidase heterodimer (4); Protein modification > targeting peptide maturation > mitochondrion > preprotein processing peptidase (ICP55) (2); Protein modification > targeting peptide maturation > mitochondrion > mitochondrial intermediate peptidase (OCT1/MIP) (1); Protein modification > targeting peptide maturation > mitochondrion > preprotein processing peptidase (ATP23) (1); Protein modification > targeting peptide maturation > mitochondrion > targeting peptid degrading peptidase (PreP) (2)

Protein modification > targeting peptide maturation > mitochondrion > IMP inner mitochondrial membrane signal peptidase heterodimer (3):
Dinv23095, Dinv26691, Dinv05250

Protein modification > targeting peptide maturation > mitochondrion > MPP mitochondrial signal peptidase heterodimer (4):
- Dinv34954
- Dinv16718
- Dinv42270
- Dinv36710

Protein modification > targeting peptide maturation > mitochondrion > preprotein processing peptidase (ICP55) (2):
- Dinv42293
- Dinv30908

Protein modification > targeting peptide maturation > mitochondrion > mitochondrial intermediate peptidase (OCT1/MIP) (1):
- Dinv22965

Protein modification > targeting peptide maturation > mitochondrion > preprotein processing peptidase (ATP23) (1):
Dinv33404

Protein modification > targeting peptide maturation > mitochondrion > targeting peptid degrading peptidase (PreP) (2):
Dinv23608, Dinv42141
